Organism: Mus musculus. Proteins placed by automatic annotation (unreviewed entries).

Member: tRNA carboxymethyluridine synthase (EC 2.3.1.311). Genes: Elp3 (A0A286YDB8)
  uridine(34) in tRNA + acetyl-CoA + S-adenosyl-L-methionine + H2O = 5-(carboxymethyl)uridine(34) in tRNA + 5'-deoxyadenosine + L-methionine + CoA + 2 H(+) [RHEA:61020]
Other members. Genes: Elp4 (A2A414), Elp5 (B1AR48), Ctu2 (G3UXB4), Q8C8Q3, Elp6 (A0A0G2JGK0)

Pathway: 5-methoxycarbonylmethyl-2-thiouridine-tRNA biosynthesis (trna modification) in Mus musculus.
